One subsystem of EMBL GEMs Photobacterium gaetbulicola Gung47, a genome-scale metabolic model of Photobacterium gaetbulicola Gung47: 206 reactions and 15 genes (part 1 of 2).
The model file names no subsystems; reactions are grouped by the subsystem or pathway that their identifiers have in BiGG, VMH, KEGG or MetaCyc, so a group may be only a fragment of its pathway.

1. (R)-Propane-1,2-diol transport via diffusion (extracellular to periplasm)
   (R)-Propane-1,2-diol [extracellular space] ⇌ (R)-Propane-1,2-diol [periplasm]
   Genes: WP_044621730.1 or WP_044622904.1 or WP_044623190.1 or WP_044624019.1 or WP_044624177.1

2. (S)-Propane-1,2-diol transport via diffusion (extracellular to periplasm)
   (S)-Propane-1,2-diol [extracellular space] ⇌ (S)-Propane-1,2-diol [periplasm]
   Genes: WP_044621730.1 or WP_044622904.1 or WP_044623190.1 or WP_044624019.1 or WP_044624177.1

3. 23cAMP transport via diffusion (extracellular to periplasm)
   2',3'-Cyclic AMP [extracellular space] ⇌ 2',3'-Cyclic AMP [periplasm]
   Genes: WP_044621730.1 or WP_044622904.1 or WP_044623190.1 or WP_044624019.1 or WP_044624177.1

4. 23cCMP transport via diffusion (extracellular to periplasm)
   2',3'-Cyclic CMP [extracellular space] ⇌ 2',3'-Cyclic CMP [periplasm]
   Genes: WP_044621730.1 or WP_044622904.1 or WP_044623190.1 or WP_044624019.1 or WP_044624177.1

5. 23cGMP transport via diffusion (extracellular to periplasm)
   2',3'-Cyclic GMP [extracellular space] ⇌ 2',3'-Cyclic GMP [periplasm]
   Genes: WP_044621730.1 or WP_044622904.1 or WP_044623190.1 or WP_044624019.1 or WP_044624177.1

6. 23cUMP transport via diffusion (extracellular to periplasm)
   2',3'-Cyclic UMP [extracellular space] ⇌ 2',3'-Cyclic UMP [periplasm]
   Genes: WP_044621730.1 or WP_044622904.1 or WP_044623190.1 or WP_044624019.1 or WP_044624177.1

7. 2,3-diaminopropionate transport via diffusion
   2,3-diaminopropionate [extracellular space] ⇌ 2,3-diaminopropionate [periplasm]
   Genes: WP_044621730.1 or WP_044622904.1 or WP_044623190.1 or WP_044624019.1 or WP_044624177.1

8. 3AMP transport via diffusion (extracellular to periplasm)
   3'-AMP [extracellular space] ⇌ 3'-AMP [periplasm]
   Genes: WP_044621730.1 or WP_044622904.1 or WP_044623190.1 or WP_044624019.1 or WP_044624177.1

9. 3CMP transport via diffusion (extracellular to periplasm)
   3'-cmp [extracellular space] ⇌ 3'-cmp [periplasm]
   Genes: WP_044621730.1 or WP_044622904.1 or WP_044623190.1 or WP_044624019.1 or WP_044624177.1

10. 3GMP transport via diffusion (extracellular to periplasm)
   3'-GMP [extracellular space] ⇌ 3'-GMP [periplasm]
   Genes: WP_044621730.1 or WP_044622904.1 or WP_044623190.1 or WP_044624019.1 or WP_044624177.1

11. 3-hydroxypropionate transport via diffusion (extracellular to periplasm)
   3-Hydroxypropanoate [extracellular space] ⇌ 3-Hydroxypropanoate [periplasm]
   Genes: WP_044621730.1 or WP_044622904.1 or WP_044623190.1 or WP_044624019.1 or WP_044624177.1

12. LalaDgluMdap (tripeptide) transport via diffusion (extracellular to periplasm)
   L-alanine-D-glutamate-meso-2,6-diaminoheptanedioate [extracellular space] ⇌ L-alanine-D-glutamate-meso-2,6-diaminoheptanedioate [periplasm]
   Genes: WP_044621730.1 or WP_044622904.1 or WP_044623190.1 or WP_044624019.1 or WP_044624177.1

13. 3UMP transport via diffusion (extracellular to periplasm)
   3'-UMP [extracellular space] ⇌ 3'-UMP [periplasm]
   Genes: WP_044621730.1 or WP_044622904.1 or WP_044623190.1 or WP_044624019.1 or WP_044624177.1

14. 4-hydroxyphenylacetaldehyde transport via diffusion (extracellular to periplasm)
   4-Hydroxyphenylacetaldehyde [extracellular space] ⇌ 4-Hydroxyphenylacetaldehyde [periplasm]
   Genes: WP_044621730.1 or WP_044622904.1 or WP_044623190.1 or WP_044624019.1 or WP_044624177.1

15. LalaDgluMdapDala (pentapeptide) transport via diffusion (extracellular to periplasm)
   L-alanine-D-glutamate-meso-2,6-diaminoheptanedioate-D-alanine [extracellular space] ⇌ L-alanine-D-glutamate-meso-2,6-diaminoheptanedioate-D-alanine [periplasm]
   Genes: WP_044621730.1 or WP_044622904.1 or WP_044623190.1 or WP_044624019.1 or WP_044624177.1

16. 5-Dehydro-D-gluconate transport via diffusion (extracellular to periplasm)
   5-Dehydro-D-gluconate [extracellular space] ⇌ 5-Dehydro-D-gluconate [periplasm]
   Genes: WP_044621730.1 or WP_044622904.1 or WP_044623190.1 or WP_044624019.1 or WP_044624177.1

17. 4-aminobutyrate transport via diffusion (extracellular to periplasm)
   4-Aminobutanoate [extracellular space] ⇌ 4-Aminobutanoate [periplasm]
   Genes: WP_044621730.1 or WP_044622904.1 or WP_044623190.1 or WP_044624019.1 or WP_044624177.1

18. Acetoacetate transport via diffusion (extracellular to periplasm)
   Acetoacetate [extracellular space] ⇌ Acetoacetate [periplasm]
   Genes: WP_044621730.1 or WP_044622904.1 or WP_044623190.1 or WP_044624019.1 or WP_044624177.1

19. Acetaldehyde transport via diffusion (extracellular to periplasm)
   Acetaldehyde [extracellular space] ⇌ Acetaldehyde [periplasm]
   Genes: WP_044621730.1 or WP_044622904.1 or WP_044623190.1 or WP_044624019.1 or WP_044624177.1

20. N-acetyl-D-galactosamine 1-phosphate transport via diffusion (extracellular to periplasm)
   N-Acetyl-D-galactosamine 1-phosphate [extracellular space] ⇌ N-Acetyl-D-galactosamine 1-phosphate [periplasm]
   Genes: WP_044621730.1 or WP_044622904.1 or WP_044623190.1 or WP_044624019.1 or WP_044624177.1

21. N-acetyl-D-glucosamine 1-phosphate transport via diffusion (extracellular to periplasm)
   N-Acetyl-D-glucosamine 1-phosphate [extracellular space] ⇌ N-Acetyl-D-glucosamine 1-phosphate [periplasm]
   Genes: WP_044621730.1 or WP_044622904.1 or WP_044623190.1 or WP_044624019.1 or WP_044624177.1

22. N-Acetyl-D-glucosamine transport via diffusion (extracellular to periplasm)
   N-Acetyl-D-glucosamine [extracellular space] ⇌ N-Acetyl-D-glucosamine [periplasm]
   Genes: WP_044621730.1 or WP_044622904.1 or WP_044623190.1 or WP_044624019.1 or WP_044624177.1

23. O-Acetyl-L-serine transport via diffusion (extracellular to periplasm)
   O-Acetyl-L-serine [extracellular space] ⇌ O-Acetyl-L-serine [periplasm]
   Genes: WP_044621730.1 or WP_044622904.1 or WP_044623190.1 or WP_044624019.1 or WP_044624177.1

24. Acetate transport via diffusion (extracellular to periplasm)
   Acetate [extracellular space] ⇌ Acetate [periplasm]
   Genes: WP_039460579.1 or WP_044621730.1 or WP_044622904.1 or WP_044623190.1 or WP_044623225.1 or WP_044624019.1 or WP_044624177.1

25. Adenine transport via diffusion (extracellular to periplasm)
   Adenine [extracellular space] ⇌ Adenine [periplasm]
   Genes: WP_044621730.1 or WP_044622904.1 or WP_044623190.1 or WP_044624019.1 or WP_044624177.1

26. Agmatine transport via diffusion (extracellular to periplasm)
   Agmatine [extracellular space] ⇌ Agmatine [periplasm]
   Genes: WP_044621730.1 or WP_044622904.1 or WP_044623190.1 or WP_044624019.1 or WP_044624177.1

27. D-alanyl-D-alanine (DalaDala) transport via diffusion (extracellular to periplasm)
   D-Alanyl-D-alanine [extracellular space] ⇌ D-Alanyl-D-alanine [periplasm]
   Genes: WP_044621730.1 or WP_044622904.1 or WP_044623190.1 or WP_044624019.1 or WP_044624177.1

28. L-alanine transport via diffusion (extracellular to periplasm)
   L-Alanine [extracellular space] ⇌ L-Alanine [periplasm]
   Genes: WP_044621730.1 or WP_044622904.1 or WP_044623190.1 or WP_044624019.1 or WP_044624177.1

29. Allantoin transport via diffusion (extracellular to periplasm)
   Allantoin [extracellular space] ⇌ Allantoin [periplasm]
   Genes: WP_044621730.1 or WP_044622904.1 or WP_044623190.1 or WP_044624019.1 or WP_044624177.1

30. AMP transport via diffusion (extracellular to periplasm)
   AMP [extracellular space] ⇌ AMP [periplasm]
   Genes: WP_044621730.1 or WP_044622904.1 or WP_044623190.1 or WP_044624019.1 or WP_044624177.1

31. GlcNAc-anhMurNAc transport via diffusion (extracellular to periplasm)
   N-Acetyl-D-glucosamine(anhydrous)N-Acetylmuramic acid [extracellular space] ⇌ N-Acetyl-D-glucosamine(anhydrous)N-Acetylmuramic acid [periplasm]
   Genes: WP_044621730.1 or WP_044622904.1 or WP_044623190.1 or WP_044624019.1 or WP_044624177.1

32. L-arabinose transport via diffusion (extracellular to periplasm)
   L-Arabinose [extracellular space] ⇌ L-Arabinose [periplasm]
   Genes: WP_044621730.1 or WP_044622904.1 or WP_044623190.1 or WP_044624019.1 or WP_044624177.1

33. Arbutin transport via diffusion (extracellular to periplasm)
   Arbutin [extracellular space] → Arbutin [periplasm]
   Genes: WP_044621730.1 or WP_044622904.1 or WP_044623190.1 or WP_044624019.1 or WP_044624177.1

34. L-arginine transport via diffusion (extracellular to periplasm)
   L-Arginine [extracellular space] ⇌ L-Arginine [periplasm]
   Genes: WP_044621730.1 or WP_044622904.1 or WP_044623190.1 or WP_044624019.1 or WP_044624177.1

35. L-asparagine transport via diffusion (extracellular to periplasm)
   L-Asparagine [extracellular space] ⇌ L-Asparagine [periplasm]
   Genes: WP_044621730.1 or WP_044622904.1 or WP_044623190.1 or WP_044624019.1 or WP_044624177.1

36. L-aspartate transport via diffusion (extracellular to periplasm)
   L-Aspartate [extracellular space] ⇌ L-Aspartate [periplasm]
   Genes: WP_044621730.1 or WP_044622904.1 or WP_044623190.1 or WP_044624019.1 or WP_044624177.1

37. Butanesulfonate transport via diffusion (extracellular to periplasm)
   Butanesulfonate [extracellular space] ⇌ Butanesulfonate [periplasm]
   Genes: WP_039460579.1 or WP_044621730.1 or WP_044622904.1 or WP_044623190.1 or WP_044623225.1 or WP_044624019.1 or WP_044624177.1

38. Butyrate transport via diffusion (extracellular to periplasm)
   Butyrate (n-C4:0) [extracellular space] ⇌ Butyrate (n-C4:0) [periplasm]
   Genes: WP_039460579.1 or WP_044621730.1 or WP_044622904.1 or WP_044623190.1 or WP_044623225.1 or WP_044624019.1 or WP_044624177.1

39. Calcium (Ca+2) transport via diffusion (extracellular to periplasm), EC 3.6.3.8
   Calcium [extracellular space] ⇌ Calcium [periplasm]
   Genes: WP_039460579.1 or WP_044621730.1 or WP_044622904.1 or WP_044623190.1 or WP_044623225.1 or WP_044624019.1 or WP_044624177.1

40. Cadmium (Cd+2) transport via diffusion (extracellular to periplasm)
   Cadmium [extracellular space] ⇌ Cadmium [periplasm]
   Genes: WP_039460579.1 or WP_044621730.1 or WP_044622904.1 or WP_044623190.1 or WP_044623225.1 or WP_044624019.1 or WP_044624177.1

41. L-Cysteinylglycine transport via diffusion (extracellular to periplasm)
   Cys-Gly [extracellular space] ⇌ Cys-Gly [periplasm]
   Genes: WP_044621730.1 or WP_044622904.1 or WP_044623190.1 or WP_044624019.1 or WP_044624177.1

42. Choline transport via diffusion (extracellular to periplasm)
   Choline [extracellular space] ⇌ Choline [periplasm]
   Genes: WP_044621730.1 or WP_044622904.1 or WP_044623190.1 or WP_044624019.1 or WP_044624177.1

43. Chitobiose transport via diffusion (extracellular to periplasm)
   N,N'-diacetylchitobiose [extracellular space] ⇌ N,N'-diacetylchitobiose [periplasm]
   Genes: WP_044621730.1 or WP_044622904.1 or WP_044623190.1 or WP_044624019.1 or WP_044624177.1

44. Chloride (Cl-1) transport via diffusion (extracellular to periplasm)
   Chloride [extracellular space] ⇌ Chloride [periplasm]
   Genes: WP_039460579.1 or WP_044621730.1 or WP_044622904.1 or WP_044623190.1 or WP_044623225.1 or WP_044624019.1 or WP_044624177.1

45. CMP transport via diffusion (extracellular to periplasm)
   CMP [extracellular space] ⇌ CMP [periplasm]
   Genes: WP_044621730.1 or WP_044622904.1 or WP_044623190.1 or WP_044624019.1 or WP_044624177.1

46. Chloramphenicol transport via diffusion (extracellular to periplasm)
   Chloramphenicol [extracellular space] ⇌ Chloramphenicol [periplasm]
   Genes: WP_044621730.1 or WP_044622904.1 or WP_044623190.1 or WP_044624019.1 or WP_044624177.1

47. CO2 transport via diffusion (extracellular to periplasm)
   CO2 [extracellular space] ⇌ CO2 [periplasm]
   Genes: WP_039460579.1 or WP_044621730.1 or WP_044622904.1 or WP_044623190.1 or WP_044623225.1 or WP_044624019.1 or WP_044624177.1

48. Cobalt (Co+2) transport via diffusion (extracellular to periplasm)
   Co2+ [extracellular space] ⇌ Co2+ [periplasm]
   Genes: WP_039460579.1 or WP_044621730.1 or WP_044622904.1 or WP_044623190.1 or WP_044623225.1 or WP_044624019.1 or WP_044624177.1

49. L-carnitine transport via diffusion (extracellular to periplasm)
   L-Carnitine [extracellular space] ⇌ L-Carnitine [periplasm]
   Genes: WP_044621730.1 or WP_044622904.1 or WP_044623190.1 or WP_044624019.1 or WP_044624177.1

50. Cytosine transport via diffusion (extracellular to periplasm)
   Cytosine [extracellular space] ⇌ Cytosine [periplasm]
   Genes: WP_044621730.1 or WP_044622904.1 or WP_044623190.1 or WP_044624019.1 or WP_044624177.1

51. Copper (Cu+2) transport via diffusion (extracellular to periplasm)
   Cu2+ [extracellular space] ⇌ Cu2+ [periplasm]
   Genes: WP_039460579.1 or WP_044621730.1 or WP_044622904.1 or WP_044623190.1 or WP_044623225.1 or WP_044624019.1 or WP_044624177.1

52. Cyanide transport via diffusion (extracellular to periplasm)
   Hydrogen cyanide [extracellular space] ⇌ Hydrogen cyanide [periplasm]
   Genes: WP_044621730.1 or WP_044622904.1 or WP_044623190.1 or WP_044624019.1 or WP_044624177.1

53. L-cysteine transport via diffusion (extracellular to periplasm)
   L-Cysteine [extracellular space] ⇌ L-Cysteine [periplasm]
   Genes: WP_044621730.1 or WP_044622904.1 or WP_044623190.1 or WP_044624019.1 or WP_044624177.1

54. Cytidine transport via diffusion (extracellular to periplasm)
   Cytidine [extracellular space] ⇌ Cytidine [periplasm]
   Genes: WP_044621730.1 or WP_044622904.1 or WP_044623190.1 or WP_044624019.1 or WP_044624177.1

55. D-Alanine transport via diffusion (extracellular to periplasm)
   D-Alanine [extracellular space] ⇌ D-Alanine [periplasm]
   Genes: WP_044621730.1 or WP_044622904.1 or WP_044623190.1 or WP_044624019.1 or WP_044624177.1

56. DAMP transport via diffusion (extracellular to periplasm)
   DAMP [extracellular space] ⇌ DAMP [periplasm]
   Genes: WP_044621730.1 or WP_044622904.1 or WP_044623190.1 or WP_044624019.1 or WP_044624177.1

57. D-arabinose transport via diffusion (extracellular to periplasm)
   D Arabinose [extracellular space] ⇌ D Arabinose [periplasm]
   Genes: WP_044620941.1 or WP_044621730.1 or WP_044622904.1 or WP_044623190.1 or WP_044623937.1 or WP_044624019.1 or WP_044624177.1

58. Decanoate transport via diffusion (extracellular to periplasm)
   Decanoate (n-C10:0) [extracellular space] ⇌ Decanoate (n-C10:0) [periplasm]
   Genes: WP_044621730.1 or WP_044622904.1 or WP_044623190.1 or WP_044624019.1 or WP_044624177.1

59. DCMP transport via diffusion (extracellular to periplasm)
   DCMP [extracellular space] ⇌ DCMP [periplasm]
   Genes: WP_044621730.1 or WP_044622904.1 or WP_044623190.1 or WP_044624019.1 or WP_044624177.1

60. DGMP transport via diffusion (extracellular to periplasm)
   DGMP [extracellular space] ⇌ DGMP [periplasm]
   Genes: WP_044621730.1 or WP_044622904.1 or WP_044623190.1 or WP_044624019.1 or WP_044624177.1

61. Deoxyguanosine transport via diffusion (extracellular to periplasm)
   Deoxyguanosine [extracellular space] ⇌ Deoxyguanosine [periplasm]
   Genes: WP_044621730.1 or WP_044622904.1 or WP_044623190.1 or WP_044624019.1 or WP_044624177.1

62. DIMP transport via diffusion (extracellular to periplasm)
   DIMP [extracellular space] ⇌ DIMP [periplasm]
   Genes: WP_044621730.1 or WP_044622904.1 or WP_044623190.1 or WP_044624019.1 or WP_044624177.1

63. Deoxyinosine transport via diffusion (extracellular to periplasm)
   Deoxyinosine [extracellular space] ⇌ Deoxyinosine [periplasm]
   Genes: WP_044621730.1 or WP_044622904.1 or WP_044623190.1 or WP_044624019.1 or WP_044624177.1

64. Dimethyl sulfoxide transport via diffusion (extracellular to periplasm)
   Dimethyl sulfoxide [extracellular space] ⇌ Dimethyl sulfoxide [periplasm]
   Genes: WP_044621730.1 or WP_044622904.1 or WP_044623190.1 or WP_044624019.1 or WP_044624177.1

65. Dimethyl sulfide transport via diffusion (extracellular to periplasm)
   Dimethyl sulfide [extracellular space] ⇌ Dimethyl sulfide [periplasm]
   Genes: WP_044621730.1 or WP_044622904.1 or WP_044623190.1 or WP_044624019.1 or WP_044624177.1

66. Doxorubicin transport via diffusion (extracellular to periplasm)
   Doxorubicin [extracellular space] ⇌ Doxorubicin [periplasm]
   Genes: WP_044621730.1 or WP_044622904.1 or WP_044623190.1 or WP_044624019.1 or WP_044624177.1

67. DTMP transport via diffusion (extracellular to periplasm)
   DTMP [extracellular space] ⇌ DTMP [periplasm]
   Genes: WP_044621730.1 or WP_044622904.1 or WP_044623190.1 or WP_044624019.1 or WP_044624177.1

68. DUMP transport via diffusion (extracellular to periplasm)
   DUMP [extracellular space] ⇌ DUMP [periplasm]
   Genes: WP_044621730.1 or WP_044622904.1 or WP_044623190.1 or WP_044624019.1 or WP_044624177.1

69. Ethanolamine transport via diffusion (extracellular)
   Ethanolamine [extracellular space] ⇌ Ethanolamine [periplasm]
   Genes: WP_044621730.1 or WP_044622904.1 or WP_044623190.1 or WP_044624019.1 or WP_044624177.1

70. Ethanesulfonate transport via diffusion (extracellular to periplasm)
   Ethanesulfonate [extracellular space] ⇌ Ethanesulfonate [periplasm]
   Genes: WP_039460579.1 or WP_044621730.1 or WP_044622904.1 or WP_044623190.1 or WP_044623225.1 or WP_044624019.1 or WP_044624177.1

71. Ethanol transport via diffusion (extracellular to periplasm)
   Ethanol [extracellular space] ⇌ Ethanol [periplasm]
   Genes: WP_039460579.1 or WP_044621730.1 or WP_044622904.1 or WP_044623190.1 or WP_044623225.1 or WP_044624019.1 or WP_044624177.1

72. Fructose 6-phosphate transport via diffusion (extracellular to periplasm)
   D-Fructose 6-phosphate [extracellular space] ⇌ D-Fructose 6-phosphate [periplasm]
   Genes: WP_044621730.1 or WP_044622904.1 or WP_044623190.1 or WP_044624019.1 or WP_044624177.1

73. Formaldehyde transport via diffusion (extracellular to periplasm)
   Formaldehyde [extracellular space] ⇌ Formaldehyde [periplasm]
   Genes: WP_044621730.1 or WP_044622904.1 or WP_044623190.1 or WP_044624019.1 or WP_044624177.1

74. Iron (II) transport via diffusion (extracellular to periplasm)
   Fe2+ [extracellular space] ⇌ Fe2+ [periplasm]
   Genes: WP_039460579.1 or WP_044621730.1 or WP_044622904.1 or WP_044623190.1 or WP_044623225.1 or WP_044624019.1 or WP_044624177.1

75. Iron (III) transport via diffusion (extracellular to periplasm)
   Fe3+ [extracellular space] ⇌ Fe3+ [periplasm]
   Genes: WP_039460579.1 or WP_044621730.1 or WP_044622904.1 or WP_044623190.1 or WP_044623225.1 or WP_044624019.1 or WP_044624177.1

76. Formamide transport via diffusion extracellular to periplasm
   Formamide [extracellular space] ⇌ Formamide [periplasm]
   Genes: WP_044621730.1 or WP_044623190.1 or WP_044623937.1 or WP_044624177.1

77. Formate transport via diffusion (extracellular to periplasm)
   Formate [extracellular space] ⇌ Formate [periplasm]
   Genes: WP_039460579.1 or WP_044621730.1 or WP_044622904.1 or WP_044623190.1 or WP_044623225.1 or WP_044624019.1 or WP_044624177.1

78. D-fructose transport via diffusion (extracellular to periplasm)
   D-Fructose [extracellular space] ⇌ D-Fructose [periplasm]
   Genes: WP_044621730.1 or WP_044622904.1 or WP_044623190.1 or WP_044624019.1 or WP_044624177.1

79. D-fructuronate transport via diffusion (extracellular)
   D-Fructuronate [extracellular space] ⇌ D-Fructuronate [periplasm]
   Genes: WP_044621730.1 or WP_044622904.1 or WP_044623190.1 or WP_044624019.1 or WP_044624177.1

80. Fumarate transport via diffusion (extracellular to periplasm)
   Fumarate [extracellular space] ⇌ Fumarate [periplasm]
   Genes: WP_044621730.1 or WP_044622904.1 or WP_044623190.1 or WP_044624019.1 or WP_044624177.1

81. Fusidic acid transport via diffusion (extracellular to periplasm)
   Fusidic acid [extracellular space] ⇌ Fusidic acid [periplasm]
   Genes: WP_044621730.1 or WP_044622904.1 or WP_044623190.1 or WP_044624019.1 or WP_044624177.1

82. D-glucose 1-phosphate transport via diffusion
   D-Glucose 1-phosphate [extracellular space] ⇌ D-Glucose 1-phosphate [periplasm]
   Genes: WP_044621730.1 or WP_044622904.1 or WP_044623190.1 or WP_044624019.1 or WP_044624177.1

83. Glycero-3-phosphocholine transport via diffusion (extracellular to periplasm)
   Sn-Glycero-3-phosphocholine [extracellular space] ⇌ Sn-Glycero-3-phosphocholine [periplasm]
   Genes: WP_044621730.1 or WP_044622904.1 or WP_044623190.1 or WP_044624019.1 or WP_044624177.1

84. Glycero-3-phosphoethanolamine transport via diffusion (extracellular to periplasm)
   Sn-Glycero-3-phosphoethanolamine [extracellular space] ⇌ Sn-Glycero-3-phosphoethanolamine [periplasm]
   Genes: WP_044621730.1 or WP_044622904.1 or WP_044623190.1 or WP_044624019.1 or WP_044624177.1

85. Glycerophoglycerol transport via diffusion (extracellular to periplasm)
   Glycerophosphoglycerol [extracellular space] ⇌ Glycerophosphoglycerol [periplasm]
   Genes: WP_044621730.1 or WP_044622904.1 or WP_044623190.1 or WP_044624019.1 or WP_044624177.1

86. Glycero-3-phospho-1-inositol transport via diffusion (extracellular to periplasm)
   Sn-Glycero-3-phospho-1-inositol [extracellular space] ⇌ Sn-Glycero-3-phospho-1-inositol [periplasm]
   Genes: WP_044621730.1 or WP_044622904.1 or WP_044623190.1 or WP_044624019.1 or WP_044624177.1

87. Glycerophosphserine transport via diffusion (extracellular to periplasm)
   Glycerophosphoserine [extracellular space] ⇌ Glycerophosphoserine [periplasm]
   Genes: WP_044621730.1 or WP_044622904.1 or WP_044623190.1 or WP_044624019.1 or WP_044624177.1

88. Glucose 6-phosphate transport via diffusion (extracellular to periplasm)
   D-Glucose 6-phosphate [extracellular space] ⇌ D-Glucose 6-phosphate [periplasm]
   Genes: WP_044621730.1 or WP_044622904.1 or WP_044623190.1 or WP_044624019.1 or WP_044624177.1

89. D-galactose 1-phosphate transport via diffusion (extracellular to periplasm)
   Alpha-D-Galactose 1-phosphate [extracellular space] ⇌ Alpha-D-Galactose 1-phosphate [periplasm]
   Genes: WP_044621730.1 or WP_044622904.1 or WP_044623190.1 or WP_044624019.1 or WP_044624177.1

90. Beta D-galactose transport via diffusion (extracellular to periplasm)
   Beta D-Galactose [extracellular space] ⇌ Beta D-Galactose [periplasm]
   Genes: WP_044621730.1 or WP_044622904.1 or WP_044623190.1 or WP_044624019.1 or WP_044624177.1

91. D-galactose transport via diffusion (extracellular to periplasm)
   D-Galactose [extracellular space] ⇌ D-Galactose [periplasm]
   Genes: WP_044621730.1 or WP_044622904.1 or WP_044623190.1 or WP_044624019.1 or WP_044624177.1

92. Galactitol transport via diffusion (extracellular to periplasm)
   Galactitol [extracellular space] ⇌ Galactitol [periplasm]
   Genes: WP_044621730.1 or WP_044622904.1 or WP_044623190.1 or WP_044624019.1 or WP_044624177.1

93. D-galacturonate transport via diffusion (extracellular to periplasm)
   D-Galacturonate [extracellular space] ⇌ D-Galacturonate [periplasm]
   Genes: WP_039460579.1 or WP_044621730.1 or WP_044622904.1 or WP_044623190.1 or WP_044623225.1 or WP_044624019.1 or WP_044624177.1

94. D-glucosamine 6-phosphate transport via diffusion (extracellular to periplasm)
   D-Glucosamine 6-phosphate [extracellular space] ⇌ D-Glucosamine 6-phosphate [periplasm]
   Genes: WP_044621730.1 or WP_044622904.1 or WP_044623190.1 or WP_044624019.1 or WP_044624177.1

95. D-gluconate transport via diffusion (extracellular to periplasm)
   D-Gluconate [extracellular space] ⇌ D-Gluconate [periplasm]
   Genes: WP_044621730.1 or WP_044622904.1 or WP_044623190.1 or WP_044624019.1 or WP_044624177.1

96. Glucose transport via diffusion (extracellular to periplasm)
   D-Glucose [extracellular space] ⇌ D-Glucose [periplasm]
   Genes: WP_044620742.1 or WP_044621730.1 or WP_044622904.1 or WP_044623190.1 or WP_044623571.1 or WP_044624019.1 or WP_044624177.1

97. D-glucuronate 1-phosphate transport via diffusion (extracellular to periplasm)
   D-Glucuronate 1-phosphate [extracellular space] ⇌ D-Glucuronate 1-phosphate [periplasm]
   Genes: WP_044621730.1 or WP_044622904.1 or WP_044623190.1 or WP_044624019.1 or WP_044624177.1

98. D-glucuronat transport via diffusion (extracellular to periplasm)
   D-Glucuronate [extracellular space] ⇌ D-Glucuronate [periplasm]
   Genes: WP_039460579.1 or WP_044621730.1 or WP_044622904.1 or WP_044623190.1 or WP_044623225.1 or WP_044624019.1 or WP_044624177.1

99. L-glutamine transport via diffusion (extracellular to periplasm)
   L-Glutamine [extracellular space] ⇌ L-Glutamine [periplasm]
   Genes: WP_044621730.1 or WP_044622904.1 or WP_044623190.1 or WP_044624019.1 or WP_044624177.1

100. L-glutamate transport via diffusion (extracellular to periplasm)
   L-Glutamate [extracellular space] ⇌ L-Glutamate [periplasm]
   Genes: WP_044621730.1 or WP_044622904.1 or WP_044623190.1 or WP_044624019.1 or WP_044624177.1

101. Glyceraldehyde transport via diffusion (extracellular to periplasm)
   D-Glyceraldehyde [extracellular space] ⇌ D-Glyceraldehyde [periplasm]
   Genes: WP_044621730.1 or WP_044622904.1 or WP_044623190.1 or WP_044624019.1 or WP_044624177.1

102. Glycine betaine transport via diffusion (extracellular to periplasm)
   Glycine betaine [extracellular space] ⇌ Glycine betaine [periplasm]
   Genes: WP_044621730.1 or WP_044622904.1 or WP_044623190.1 or WP_044624019.1 or WP_044624177.1

103. Glycerol-2-phosphate transport via diffusion (extracellular to periplasm)
   Glycerol 2-phosphate [extracellular space] ⇌ Glycerol 2-phosphate [periplasm]
   Genes: WP_044621730.1 or WP_044622904.1 or WP_044623190.1 or WP_044624019.1 or WP_044624177.1

Subsystem: Transport, Outer Membrane Porin